L-lysine degradation via saccharopine pathway in Drosophila yakuba

Class: Amino-acid degradation. Proteins placed by automatic annotation (unreviewed entries).

Sub-pathway: glutaryl-CoA from L-lysine
Step 1 of 6: saccharopine dehydrogenase (NADP(+), L-lysine-forming) (EC 1.5.1.8); saccharopine dehydrogenase (NAD(+), L-glutamate-forming) (EC 1.5.1.9). Genes: Dyak\GE18334 (Dyak_GE18334, B4NZG7)
  L-saccharopine + NADP(+) + H2O = L-lysine + 2-oxoglutarate + NADPH + H(+) [RHEA:19373]
  L-saccharopine + NAD(+) + H2O = (S)-2-amino-6-oxohexanoate + L-glutamate + NADH + H(+) [RHEA:24520]

Not placed at a step:
Other members. Genes: Dyak\GE26088 (Dyak_GE26088, B4PM42)
